Organism: Enterococcus phoeniculicola ATCC BAA-412. Proteins placed by automatic annotation (unreviewed entries).

Sub-pathway: XMP from xanthine
Step 1 of 1: xanthine phosphoribosyltransferase (EC 2.4.2.22). Genes: xpt (UC3_01875, R3TQU1)
  XMP + diphosphate = xanthine + 5-phospho-alpha-D-ribose 1-diphosphate [RHEA:10800]

Pathway: XMP biosynthesis via salvage pathway (purine metabolism) in Enterococcus phoeniculicola ATCC BAA-412.
